Lipid IV(A) biosynthesis in Sphingobacterium psychroaquaticum

Class: Glycolipid biosynthesis. Proteins placed by automatic annotation (unreviewed entries).

Sub-pathway: lipid IV(A) from (3R)-3-hydroxytetradecanoyl-[acyl-carrier-protein] and UDP-N-acetyl-alpha-D-glucosamine
Step 2 of 6: UDP-3-O-acyl-N-acetylglucosamine deacetylase (EC 3.5.1.108). Genes: lpxC (SAMN05660862_2486, A0A1X7K2E9)
  a UDP-3-O-[(3R)-3-hydroxyacyl]-N-acetyl-alpha-D-glucosamine + H2O = a UDP-3-O-[(3R)-3-hydroxyacyl]-alpha-D-glucosamine + acetate [RHEA:67816]
Step 6 of 6: tetraacyldisaccharide 4'-kinase (EC 2.7.1.130). Genes: lpxK (SAMN05660862_2676, A0A1X7KAB9)
  a lipid A disaccharide + ATP = a lipid IVA + ADP + H(+) [RHEA:67840]
